N-acetylmuramate degradation in Euzebyella marina

Class: Amino-sugar metabolism. Proteins placed by automatic annotation (unreviewed entries).

Member: N-acetylmuramic acid 6-phosphate etherase (EC 4.2.1.126). Genes: murQ (D1013_14350, A0A3G2L8C4)
  N-acetyl-D-muramate 6-phosphate + H2O = N-acetyl-D-glucosamine 6-phosphate + (R)-lactate [RHEA:26410]
